# Homologous recombination - Phytobacter diazotrophicus
KEGG pathway pdz03440
Organism: Phytobacter diazotrophicus (Prokaryotes > Bacteria > Enterobacteria > Phytobacter)
Genes are placed on KEGG's reference pathway by orthology. The organism may not use every step.
Class: Genetic Information Processing > Replication and repair

Genes:
* recJ (HHA33_06760): single-stranded-DNA-specific exonuclease RecJ [K07462; EC 3.1.-.-]
* ssb1 (HHA33_00375): single-stranded DNA-binding protein SSB1 [K03111]
* recF (HHA33_02270): DNA replication/repair protein RecF [K03629]
* recO (HHA33_08405): DNA repair protein RecO [K03584]
* recR (HHA33_21840): recombination protein RecR [K06187]
* recA (HHA33_07805): recombinase RecA [K03553]
* polA (HHA33_01980): DNA polymerase I [K02335; EC 2.7.7.7]
* ruvA (HHA33_18220): Holliday junction branch migration protein RuvA [K03550]
* ruvB (HHA33_18215): Holliday junction branch migration DNA helicase RuvB [K03551; EC 5.6.2.4]
* ruvC (HHA33_18235): crossover junction endodeoxyribonuclease RuvC [K01159; EC 3.1.21.10]
* recG (HHA33_02685): ATP-dependent DNA helicase RecG [K03655; EC 5.6.2.4]
* recB (HHA33_07215): exodeoxyribonuclease V subunit beta [K03582; EC 3.1.11.5]
* recC (HHA33_07205): exodeoxyribonuclease V subunit gamma [K03583; EC 3.1.11.5]
* recD (HHA33_07220): exodeoxyribonuclease V subunit alpha [K03581; EC 3.1.11.5]
* dnaE (HHA33_23395): DNA polymerase III subunit alpha [K02337; EC 2.7.7.7]
* dnaN (HHA33_02265): DNA polymerase III subunit beta [K02338; EC 2.7.7.7]
* dnaX (HHA33_21850): DNA polymerase III subunit gamma/tau [K02343; EC 2.7.7.7]
* holA (HHA33_20430): DNA polymerase III subunit delta [K02340; EC 2.7.7.7]
* holB (HHA33_12225): DNA polymerase III subunit delta' [K02341; EC 2.7.7.7]
* dnaQ (HHA33_23225): DNA polymerase III subunit epsilon [K02342; EC 2.7.7.7]
* HHA33_18120: DNA polymerase III subunit theta [K02345; EC 2.7.7.7]
* holC (HHA33_25050): DNA polymerase III subunit chi [K02339; EC 2.7.7.7]
* HHA33_24490: DNA polymerase III subunit psi [K02344; EC 2.7.7.7]
* priA (HHA33_01585): primosomal protein N' [K04066; EC 5.6.2.4]
* priB (HHA33_25445): primosomal replication protein N [K02686]
* priC (HHA33_21865): primosomal replication protein N'' [K04067]
* dnaT (HHA33_24570): primosomal protein DnaT [K02317]
